Carbohydrate-active enzymes of one genome, by CAZy family (locus or protein name [GenBank protein]).
Glycoside Hydrolases (GH) in 7 proteins; GlycosylTransferases (GT) in 19 proteins; Carbohydrate Esterases (CE) in 1 proteins; Carbohydrate-Binding Modules (CBM) in 3 proteins

GH3
  IBX78_00700 (NagZ) [QOG42628.1]
GH23
  IBX78_11000 [QOG41704.1]
  IBX78_05155 [QOG42540.1]
GH23+CBM50+CBM50
  IBX78_03100 [QOG42237.1]
GH102
  IBX78_10515 [QOG42787.1]
GH103
  IBX78_03185 (MltB) [QOG42252.1]
GHnc
  IBX78_08735 [QOG41351.1]
GT2
  IBX78_11100 [QOG41721.1]
  IBX78_06840 [QOG41051.1]
  IBX78_01050 (PglE) [QOG42634.1]
GT4
  IBX78_00460 [QOG41808.1]
  IBX78_06845 [QOG41052.1]
  IBX78_00465 [QOG41809.1]
  IBX78_08925 [QOG41382.1]
  IBX78_10675 [QOG42794.1]
GT9
  IBX78_09890 (WaaC) [QOG41532.1]
GT19
  IBX78_09040 (LpxB) [QOG42764.1]
GT25
  IBX78_11105 [QOG41722.1]
  IBX78_11090 [QOG41720.1]
GT28
  IBX78_07735 (MurG) [QOG41191.1]
GT30
  IBX78_09795 (WaaA) [QOG41514.1]
GT51
  IBX78_00525 [QOG41821.1]
  IBX78_08080 (MtgA) [QOG41247.1]
GT52
  IBX78_05375 (LsT) [QOG42572.1]
GT104
  IBX78_04705 (EarP) [QOG42486.1]
GT119
  IBX78_07740 (FtsW) [QOG42748.1]
CE11
  IBX78_10600 [QOG41641.1]
CBM50
  IBX78_05245 [QOG42553.1]
  IBX78_09560 [QOG41480.1]

Together, these records describe Neisseria gonorrhoeae SW0011.